2-deoxy-D-ribose 1-phosphate degradation in Atopobium minutum 10063974

Class: Carbohydrate degradation. Proteins placed by automatic annotation (unreviewed entries).

Sub-pathway: D-glyceraldehyde 3-phosphate and acetaldehyde from 2-deoxy-alpha-D-ribose 1-phosphate
Step 2 of 2: deoxyribose-phosphate aldolase (EC 4.1.2.4). Genes: deoC (HMPREF1091_00063, N2BVC3)
  2-deoxy-D-ribose 5-phosphate = D-glyceraldehyde 3-phosphate + acetaldehyde [RHEA:12821]
